Organism: Solanum melongena
Source: PlantRegMap (part 1 of 2)
Method: promoter scan with the factor's binding motif, no further support

Genes with the motif in their promoter (1809):
Sme2.5_03284.1_g00004.1, Sme2.5_02085.1_g00010.1, Sme2.5_04120.1_g00001.1, Sme2.5_01480.1_g00010.1, Sme2.5_00034.1_g00019.1, Sme2.5_28235.1_g00001.1, Sme2.5_04728.1_g00001.1, Sme2.5_11552.1_g00001.1, Sme2.5_07187.1_g00002.1, Sme2.5_03452.1_g00006.1, Sme2.5_12705.1_g00002.1, Sme2.5_04930.1_g00004.1, Sme2.5_21440.1_g00002.1, Sme2.5_07654.1_g00002.1, Sme2.5_03517.1_g00008.1, Sme2.5_02122.1_g00003.1, Sme2.5_06432.1_g00001.1, Sme2.5_06945.1_g00003.1, Sme2.5_00823.1_g00014.1, Sme2.5_05540.1_g00003.1, Sme2.5_07871.1_g00003.1, Sme2.5_17524.1_g00001.1, Sme2.5_13987.1_g00002.1, Sme2.5_00371.1_g00010.1, Sme2.5_05003.1_g00004.1,
Sme2.5_00245.1_g00030.1, Sme2.5_07369.1_g00002.1, Sme2.5_06187.1_g00002.1, Sme2.5_04975.1_g00002.1, Sme2.5_18219.1_g00002.1, Sme2.5_24485.1_g00001.1, Sme2.5_00011.1_g00027.1, Sme2.5_07550.1_g00002.1, Sme2.5_13874.1_g00004.1, Sme2.5_00204.1_g00020.1, Sme2.5_00572.1_g00001.1, Sme2.5_14126.1_g00001.1, Sme2.5_06363.1_g00005.1, Sme2.5_06194.1_g00004.1, Sme2.5_04835.1_g00002.1, Sme2.5_09847.1_g00001.1, Sme2.5_03614.1_g00003.1, Sme2.5_01122.1_g00005.1, Sme2.5_05666.1_g00002.1, Sme2.5_03479.1_g00006.1, Sme2.5_03130.1_g00007.1, Sme2.5_12548.1_g00001.1, Sme2.5_03049.1_g00005.1, Sme2.5_12347.1_g00002.1, Sme2.5_00952.1_g00001.1,
Sme2.5_00589.1_g00009.1, Sme2.5_00635.1_g00002.1, Sme2.5_03479.1_g00003.1, Sme2.5_08600.1_g00003.1, Sme2.5_00415.1_g00005.1, Sme2.5_22990.1_g00001.1, Sme2.5_00180.1_g00011.1, Sme2.5_11116.1_g00004.1, Sme2.5_01100.1_g00005.1, Sme2.5_16150.1_g00005.1, Sme2.5_03770.1_g00007.1, Sme2.5_01557.1_g00005.1, Sme2.5_23885.1_g00001.1, Sme2.5_06189.1_g00007.1, Sme2.5_00118.1_g00017.1, Sme2.5_00848.1_g00004.1, Sme2.5_10826.1_g00003.1, Sme2.5_05649.1_g00004.1, Sme2.5_01847.1_g00008.1, Sme2.5_03347.1_g00011.1, Sme2.5_11530.1_g00004.1, Sme2.5_02553.1_g00005.1, Sme2.5_00067.1_g00009.1, Sme2.5_01892.1_g00007.1, Sme2.5_19827.1_g00001.1,
Sme2.5_01800.1_g00006.1, Sme2.5_06396.1_g00002.1, Sme2.5_01526.1_g00003.1, Sme2.5_01941.1_g00002.1, Sme2.5_00474.1_g00017.1, Sme2.5_00353.1_g00008.1, Sme2.5_03039.1_g00009.1, Sme2.5_05201.1_g00002.1, Sme2.5_00184.1_g00006.1, Sme2.5_08495.1_g00005.1, Sme2.5_01900.1_g00004.1, Sme2.5_05273.1_g00011.1, Sme2.5_06841.1_g00004.1, Sme2.5_00282.1_g00016.1, Sme2.5_00504.1_g00001.1, Sme2.5_01913.1_g00003.1, Sme2.5_04082.1_g00003.1, Sme2.5_00529.1_g00031.1, Sme2.5_02949.1_g00009.1, Sme2.5_12877.1_g00001.1, Sme2.5_26404.1_g00001.1, Sme2.5_02673.1_g00006.1, Sme2.5_23733.1_g00001.1, Sme2.5_04716.1_g00001.1, Sme2.5_06769.1_g00002.1,
Sme2.5_00992.1_g00026.1, Sme2.5_19099.1_g00002.1, Sme2.5_19077.1_g00001.1, Sme2.5_01019.1_g00009.1, Sme2.5_00112.1_g00013.1, Sme2.5_11155.1_g00003.1, Sme2.5_02547.1_g00001.1, Sme2.5_23068.1_g00001.1, Sme2.5_04951.1_g00013.1, Sme2.5_01148.1_g00001.1, Sme2.5_03092.1_g00001.1, Sme2.5_12957.1_g00002.1, Sme2.5_02553.1_g00006.1, Sme2.5_00271.1_g00006.1, Sme2.5_05900.1_g00002.1, Sme2.5_02722.1_g00007.1, Sme2.5_07271.1_g00003.1, Sme2.5_21440.1_g00001.1, Sme2.5_00209.1_g00019.1, Sme2.5_14283.1_g00002.1, Sme2.5_15361.1_g00002.1, Sme2.5_04885.1_g00004.1, Sme2.5_02910.1_g00003.1, Sme2.5_01596.1_g00015.1, Sme2.5_04951.1_g00001.1,
Sme2.5_05498.1_g00001.1, Sme2.5_07942.1_g00002.1, Sme2.5_00606.1_g00011.1, Sme2.5_01329.1_g00005.1, Sme2.5_15657.1_g00001.1, Sme2.5_07331.1_g00004.1, Sme2.5_15165.1_g00002.1, Sme2.5_02006.1_g00006.1, Sme2.5_03042.1_g00002.1, Sme2.5_02267.1_g00001.1, Sme2.5_06746.1_g00003.1, Sme2.5_01225.1_g00005.1, Sme2.5_04913.1_g00002.1, Sme2.5_26443.1_g00001.1, Sme2.5_16222.1_g00002.1, Sme2.5_01667.1_g00018.1, Sme2.5_06110.1_g00006.1, Sme2.5_03141.1_g00012.1, Sme2.5_02445.1_g00003.1, Sme2.5_04762.1_g00003.1, Sme2.5_08000.1_g00004.1, Sme2.5_01994.1_g00006.1, Sme2.5_00318.1_g00015.1, Sme2.5_01391.1_g00007.1, Sme2.5_03599.1_g00001.1,
Sme2.5_15204.1_g00001.1, Sme2.5_09196.1_g00002.1, Sme2.5_01494.1_g00008.1, Sme2.5_01205.1_g00007.1, Sme2.5_10335.1_g00002.1, Sme2.5_01597.1_g00003.1, Sme2.5_27875.1_g00001.1, Sme2.5_05823.1_g00004.1, Sme2.5_04777.1_g00003.1, Sme2.5_01741.1_g00004.1, Sme2.5_08503.1_g00004.1, Sme2.5_00208.1_g00015.1, Sme2.5_07291.1_g00001.1, Sme2.5_02576.1_g00002.1, Sme2.5_03892.1_g00001.1, Sme2.5_15176.1_g00001.1, Sme2.5_00501.1_g00013.1, Sme2.5_07418.1_g00002.1, Sme2.5_07384.1_g00001.1, Sme2.5_07015.1_g00002.1, Sme2.5_03637.1_g00003.1, Sme2.5_16296.1_g00001.1, Sme2.5_00146.1_g00019.1, Sme2.5_09293.1_g00002.1, Sme2.5_11729.1_g00001.1,
Sme2.5_00687.1_g00009.1, Sme2.5_00336.1_g00015.1, Sme2.5_06608.1_g00004.1, Sme2.5_00757.1_g00008.1, Sme2.5_06436.1_g00001.1, Sme2.5_01541.1_g00004.1, Sme2.5_01418.1_g00009.1, Sme2.5_02536.1_g00003.1, Sme2.5_02153.1_g00015.1, Sme2.5_25036.1_g00001.1, Sme2.5_07554.1_g00003.1, Sme2.5_22889.1_g00002.1, Sme2.5_02495.1_g00012.1, Sme2.5_15139.1_g00002.1, Sme2.5_03878.1_g00003.1, Sme2.5_22914.1_g00001.1, Sme2.5_11442.1_g00002.1, Sme2.5_02194.1_g00008.1, Sme2.5_02899.1_g00007.1, Sme2.5_00450.1_g00016.1, Sme2.5_02026.1_g00002.1, Sme2.5_00223.1_g00002.1, Sme2.5_08702.1_g00005.1, Sme2.5_13987.1_g00001.1, Sme2.5_17642.1_g00001.1,
Sme2.5_18085.1_g00001.1, Sme2.5_17094.1_g00002.1, Sme2.5_23690.1_g00001.1, Sme2.5_01207.1_g00007.1, Sme2.5_00072.1_g00003.1, Sme2.5_00862.1_g00007.1, Sme2.5_07604.1_g00003.1, Sme2.5_04801.1_g00002.1, Sme2.5_01069.1_g00015.1, Sme2.5_00089.1_g00024.1, Sme2.5_13200.1_g00001.1, Sme2.5_12378.1_g00001.1, Sme2.5_03062.1_g00007.1, Sme2.5_18713.1_g00001.1, Sme2.5_03396.1_g00001.1, Sme2.5_04280.1_g00003.1, Sme2.5_29528.1_g00001.1, Sme2.5_13495.1_g00001.1, Sme2.5_00495.1_g00013.1, Sme2.5_02096.1_g00008.1, Sme2.5_13038.1_g00003.1, Sme2.5_00114.1_g00006.1, Sme2.5_04375.1_g00005.1, Sme2.5_01698.1_g00017.1, Sme2.5_08625.1_g00001.1,
Sme2.5_12211.1_g00002.1, Sme2.5_08461.1_g00003.1, Sme2.5_03556.1_g00003.1, Sme2.5_11331.1_g00001.1, Sme2.5_02459.1_g00006.1, Sme2.5_06487.1_g00002.1, Sme2.5_02058.1_g00003.1, Sme2.5_00806.1_g00016.1, Sme2.5_04528.1_g00003.1, Sme2.5_00439.1_g00013.1, Sme2.5_00382.1_g00014.1, Sme2.5_07751.1_g00004.1, Sme2.5_03229.1_g00006.1, Sme2.5_00118.1_g00018.1, Sme2.5_00739.1_g00006.1, Sme2.5_10903.1_g00005.1, Sme2.5_00217.1_g00003.1, Sme2.5_07741.1_g00001.1, Sme2.5_05347.1_g00002.1, Sme2.5_02782.1_g00005.1, Sme2.5_29637.1_g00001.1, Sme2.5_00653.1_g00016.1, Sme2.5_18526.1_g00001.1, Sme2.5_04887.1_g00001.1, Sme2.5_03181.1_g00005.1,
Sme2.5_02300.1_g00005.1, Sme2.5_07102.1_g00003.1, Sme2.5_00420.1_g00017.1, Sme2.5_04124.1_g00010.1, Sme2.5_07620.1_g00004.1, Sme2.5_01229.1_g00010.1, Sme2.5_02088.1_g00001.1, Sme2.5_02084.1_g00013.1, Sme2.5_07904.1_g00001.1, Sme2.5_03123.1_g00002.1, Sme2.5_10528.1_g00002.1, Sme2.5_08006.1_g00001.1, Sme2.5_05991.1_g00007.1, Sme2.5_00875.1_g00006.1, Sme2.5_04883.1_g00005.1, Sme2.5_05692.1_g00004.1, Sme2.5_18870.1_g00001.1, Sme2.5_08000.1_g00003.1, Sme2.5_00441.1_g00016.1, Sme2.5_05343.1_g00003.1, Sme2.5_03279.1_g00004.1, Sme2.5_03754.1_g00003.1, Sme2.5_00849.1_g00004.1, Sme2.5_28578.1_g00001.1, Sme2.5_01558.1_g00005.1,
Sme2.5_01938.1_g00009.1, Sme2.5_12876.1_g00002.1, Sme2.5_01616.1_g00013.1, Sme2.5_00707.1_g00009.1, Sme2.5_09293.1_g00003.1, Sme2.5_05722.1_g00001.1, Sme2.5_01724.1_g00004.1, Sme2.5_11351.1_g00004.1, Sme2.5_04844.1_g00004.1, Sme2.5_02291.1_g00002.1, Sme2.5_10057.1_g00003.1, Sme2.5_02094.1_g00001.1, Sme2.5_00268.1_g00013.1, Sme2.5_00149.1_g00013.1, Sme2.5_01091.1_g00013.1, Sme2.5_03412.1_g00010.1, Sme2.5_04177.1_g00006.1, Sme2.5_05203.1_g00004.1, Sme2.5_01650.1_g00007.1, Sme2.5_04745.1_g00006.1, Sme2.5_01560.1_g00002.1, Sme2.5_07064.1_g00001.1, Sme2.5_08242.1_g00001.1, Sme2.5_04533.1_g00002.1, Sme2.5_00177.1_g00006.1,
Sme2.5_02592.1_g00007.1, Sme2.5_06422.1_g00002.1, Sme2.5_08924.1_g00009.1, Sme2.5_01611.1_g00002.1, Sme2.5_00137.1_g00010.1, Sme2.5_04899.1_g00002.1, Sme2.5_19099.1_g00001.1, Sme2.5_02044.1_g00005.1, Sme2.5_05180.1_g00006.1, Sme2.5_13470.1_g00001.1, Sme2.5_13409.1_g00001.1, Sme2.5_02520.1_g00003.1, Sme2.5_00624.1_g00006.1, Sme2.5_07775.1_g00001.1, Sme2.5_00082.1_g00006.1, Sme2.5_05616.1_g00002.1, Sme2.5_01008.1_g00001.1, Sme2.5_01508.1_g00009.1, Sme2.5_05298.1_g00002.1, Sme2.5_01371.1_g00009.1, Sme2.5_01448.1_g00007.1, Sme2.5_06771.1_g00002.1, Sme2.5_04131.1_g00003.1, Sme2.5_00400.1_g00001.1, Sme2.5_00699.1_g00002.1,
Sme2.5_11065.1_g00001.1, Sme2.5_01291.1_g00003.1, Sme2.5_04506.1_g00003.1, Sme2.5_11232.1_g00002.1, Sme2.5_00394.1_g00012.1, Sme2.5_06445.1_g00004.1, Sme2.5_04861.1_g00004.1, Sme2.5_18670.1_g00001.1, Sme2.5_00026.1_g00007.1, Sme2.5_24831.1_g00001.1, Sme2.5_05731.1_g00001.1, Sme2.5_10407.1_g00004.1, Sme2.5_00536.1_g00017.1, Sme2.5_00488.1_g00008.1, Sme2.5_00640.1_g00007.1, Sme2.5_28014.1_g00001.1, Sme2.5_02980.1_g00009.1, Sme2.5_01943.1_g00025.1, Sme2.5_00461.1_g00005.1, Sme2.5_15660.1_g00001.1, Sme2.5_00648.1_g00007.1, Sme2.5_18866.1_g00001.1, Sme2.5_27277.1_g00001.1, Sme2.5_01281.1_g00009.1, Sme2.5_08922.1_g00001.1,
Sme2.5_03410.1_g00006.1, Sme2.5_03465.1_g00010.1, Sme2.5_00047.1_g00022.1, Sme2.5_00205.1_g00011.1, Sme2.5_03681.1_g00006.1, Sme2.5_00056.1_g00019.1, Sme2.5_02761.1_g00006.1, Sme2.5_22326.1_g00001.1, Sme2.5_00682.1_g00018.1, Sme2.5_16877.1_g00001.1, Sme2.5_03188.1_g00001.1, Sme2.5_00936.1_g00009.1, Sme2.5_06495.1_g00004.1, Sme2.5_03130.1_g00004.1, Sme2.5_07556.1_g00003.1, Sme2.5_05596.1_g00002.1, Sme2.5_00642.1_g00001.1, Sme2.5_01628.1_g00012.1, Sme2.5_03366.1_g00004.1, Sme2.5_09604.1_g00002.1, Sme2.5_18762.1_g00002.1, Sme2.5_00251.1_g00005.1, Sme2.5_02434.1_g00002.1, Sme2.5_05407.1_g00002.1, Sme2.5_00180.1_g00003.1,
Sme2.5_00963.1_g00007.1, Sme2.5_00678.1_g00001.1, Sme2.5_03731.1_g00005.1, Sme2.5_00459.1_g00001.1, Sme2.5_07231.1_g00001.1, Sme2.5_10431.1_g00001.1, Sme2.5_06569.1_g00001.1, Sme2.5_00563.1_g00015.1, Sme2.5_02176.1_g00011.1, Sme2.5_04929.1_g00005.1, Sme2.5_14962.1_g00003.1, Sme2.5_02007.1_g00002.1, Sme2.5_07437.1_g00003.1, Sme2.5_10930.1_g00002.1, Sme2.5_14146.1_g00001.1, Sme2.5_00018.1_g00009.1, Sme2.5_00210.1_g00009.1, Sme2.5_19933.1_g00001.1, Sme2.5_00105.1_g00020.1, Sme2.5_00893.1_g00006.1, Sme2.5_05078.1_g00003.1, Sme2.5_07695.1_g00005.1, Sme2.5_00217.1_g00004.1, Sme2.5_01773.1_g00002.1, Sme2.5_25779.1_g00001.1,
Sme2.5_05933.1_g00002.1, Sme2.5_12512.1_g00004.1, Sme2.5_03159.1_g00007.1, Sme2.5_07810.1_g00004.1, Sme2.5_00033.1_g00028.1, Sme2.5_00046.1_g00022.1, Sme2.5_00984.1_g00012.1, Sme2.5_13093.1_g00003.1, Sme2.5_10149.1_g00002.1, Sme2.5_06154.1_g00004.1, Sme2.5_02162.1_g00008.1, Sme2.5_08058.1_g00004.1, Sme2.5_01143.1_g00008.1, Sme2.5_00653.1_g00024.1, Sme2.5_06092.1_g00001.1, Sme2.5_02567.1_g00007.1, Sme2.5_13185.1_g00003.1, Sme2.5_02931.1_g00006.1, Sme2.5_10768.1_g00002.1, Sme2.5_14257.1_g00002.1, Sme2.5_05184.1_g00003.1, Sme2.5_05020.1_g00008.1, Sme2.5_09320.1_g00001.1, Sme2.5_04858.1_g00002.1, Sme2.5_19941.1_g00001.1,
Sme2.5_00458.1_g00008.1, Sme2.5_13610.1_g00002.1, Sme2.5_00280.1_g00003.1, Sme2.5_06426.1_g00005.1, Sme2.5_03730.1_g00002.1, Sme2.5_04825.1_g00006.1, Sme2.5_02483.1_g00001.1, Sme2.5_00125.1_g00012.1, Sme2.5_03759.1_g00006.1, Sme2.5_03832.1_g00007.1, Sme2.5_00623.1_g00009.1, Sme2.5_01715.1_g00006.1, Sme2.5_14613.1_g00001.1, Sme2.5_03014.1_g00015.1, Sme2.5_02187.1_g00004.1, Sme2.5_29402.1_g00001.1, Sme2.5_06092.1_g00005.1, Sme2.5_02759.1_g00005.1, Sme2.5_06835.1_g00002.1, Sme2.5_00348.1_g00011.1, Sme2.5_02628.1_g00010.1, Sme2.5_06041.1_g00001.1, Sme2.5_06675.1_g00003.1, Sme2.5_01455.1_g00016.1, Sme2.5_20057.1_g00001.1,
Sme2.5_02536.1_g00001.1, Sme2.5_02978.1_g00005.1, Sme2.5_00449.1_g00002.1, Sme2.5_11657.1_g00002.1, Sme2.5_00150.1_g00017.1, Sme2.5_05512.1_g00002.1, Sme2.5_17035.1_g00001.1, Sme2.5_03027.1_g00012.1, Sme2.5_08029.1_g00008.1, Sme2.5_18358.1_g00002.1, Sme2.5_01475.1_g00001.1, Sme2.5_03888.1_g00001.1, Sme2.5_00830.1_g00006.1, Sme2.5_00304.1_g00002.1, Sme2.5_06015.1_g00005.1, Sme2.5_20959.1_g00001.1, Sme2.5_00231.1_g00005.1, Sme2.5_01901.1_g00002.1, Sme2.5_32272.1_g00001.1, Sme2.5_02424.1_g00002.1, Sme2.5_18124.1_g00002.1, Sme2.5_07966.1_g00007.1, Sme2.5_08272.1_g00001.1, Sme2.5_05085.1_g00001.1, Sme2.5_23626.1_g00001.1,
Sme2.5_00057.1_g00018.1, Sme2.5_13457.1_g00003.1, Sme2.5_01905.1_g00002.1, Sme2.5_28319.1_g00001.1, Sme2.5_05670.1_g00002.1, Sme2.5_01785.1_g00012.1, Sme2.5_05592.1_g00005.1, Sme2.5_01141.1_g00007.1, Sme2.5_00277.1_g00011.1, Sme2.5_01839.1_g00004.1, Sme2.5_04324.1_g00004.1, Sme2.5_02229.1_g00009.1, Sme2.5_00547.1_g00005.1, Sme2.5_01766.1_g00006.1, Sme2.5_00810.1_g00003.1, Sme2.5_06404.1_g00006.1, Sme2.5_30361.1_g00001.1, Sme2.5_00620.1_g00005.1, Sme2.5_19537.1_g00001.1, Sme2.5_01365.1_g00010.1, Sme2.5_01073.1_g00008.1, Sme2.5_09534.1_g00003.1, Sme2.5_14465.1_g00001.1, Sme2.5_05140.1_g00005.1, Sme2.5_15204.1_g00002.1,
Sme2.5_03257.1_g00003.1, Sme2.5_05373.1_g00003.1, Sme2.5_14436.1_g00004.1, Sme2.5_03868.1_g00001.1, Sme2.5_14635.1_g00001.1, Sme2.5_05823.1_g00005.1, Sme2.5_01325.1_g00005.1, Sme2.5_02980.1_g00001.1, Sme2.5_28940.1_g00001.1, Sme2.5_00047.1_g00015.1, Sme2.5_08120.1_g00004.1, Sme2.5_00922.1_g00004.1, Sme2.5_01455.1_g00008.1, Sme2.5_21881.1_g00001.1, Sme2.5_07626.1_g00003.1, Sme2.5_11071.1_g00002.1, Sme2.5_03450.1_g00006.1, Sme2.5_01983.1_g00008.1, Sme2.5_05621.1_g00003.1, Sme2.5_32086.1_g00001.1, Sme2.5_00382.1_g00022.1, Sme2.5_24932.1_g00001.1, Sme2.5_04004.1_g00009.1, Sme2.5_24290.1_g00001.1, Sme2.5_05257.1_g00002.1,
Sme2.5_00774.1_g00003.1, Sme2.5_24172.1_g00001.1, Sme2.5_03036.1_g00005.1, Sme2.5_10084.1_g00005.1, Sme2.5_09183.1_g00001.1, Sme2.5_03366.1_g00005.1, Sme2.5_05842.1_g00004.1, Sme2.5_01171.1_g00007.1, Sme2.5_02023.1_g00003.1, Sme2.5_05729.1_g00003.1, Sme2.5_11582.1_g00001.1, Sme2.5_10525.1_g00005.1, Sme2.5_12217.1_g00002.1, Sme2.5_06581.1_g00001.1, Sme2.5_12789.1_g00003.1, Sme2.5_21423.1_g00001.1, Sme2.5_16150.1_g00006.1, Sme2.5_08364.1_g00002.1, Sme2.5_00012.1_g00015.1, Sme2.5_00103.1_g00021.1, Sme2.5_21606.1_g00001.1, Sme2.5_00666.1_g00008.1, Sme2.5_03579.1_g00001.1, Sme2.5_04183.1_g00006.1, Sme2.5_02644.1_g00006.1,
Sme2.5_05407.1_g00003.1, Sme2.5_02899.1_g00004.1, Sme2.5_01927.1_g00004.1, Sme2.5_01886.1_g00003.1, Sme2.5_01367.1_g00002.1, Sme2.5_03052.1_g00003.1, Sme2.5_04064.1_g00004.1, Sme2.5_01993.1_g00005.1, Sme2.5_06312.1_g00006.1, Sme2.5_01593.1_g00003.1, Sme2.5_05429.1_g00001.1, Sme2.5_01212.1_g00002.1, Sme2.5_06456.1_g00002.1, Sme2.5_02569.1_g00004.1, Sme2.5_00604.1_g00010.1, Sme2.5_00841.1_g00004.1, Sme2.5_06016.1_g00001.1, Sme2.5_01092.1_g00008.1, Sme2.5_04832.1_g00005.1, Sme2.5_07358.1_g00005.1, Sme2.5_01575.1_g00016.1, Sme2.5_06422.1_g00003.1, Sme2.5_18889.1_g00001.1, Sme2.5_06837.1_g00002.1, Sme2.5_03540.1_g00001.1,
Sme2.5_00541.1_g00011.1, Sme2.5_08681.1_g00003.1, Sme2.5_01538.1_g00010.1, Sme2.5_00469.1_g00002.1, Sme2.5_00662.1_g00008.1, Sme2.5_01591.1_g00005.1, Sme2.5_06552.1_g00001.1, Sme2.5_07939.1_g00005.1, Sme2.5_07006.1_g00003.1, Sme2.5_03524.1_g00006.1, Sme2.5_01449.1_g00003.1, Sme2.5_00902.1_g00006.1, Sme2.5_05937.1_g00003.1, Sme2.5_05347.1_g00003.1, Sme2.5_14533.1_g00001.1, Sme2.5_09751.1_g00003.1, Sme2.5_14247.1_g00002.1, Sme2.5_10561.1_g00005.1, Sme2.5_04629.1_g00002.1, Sme2.5_05715.1_g00003.1, Sme2.5_00825.1_g00008.1, Sme2.5_00320.1_g00015.1, Sme2.5_08922.1_g00002.1, Sme2.5_02079.1_g00002.1, Sme2.5_03244.1_g00005.1,
Sme2.5_01635.1_g00010.1, Sme2.5_05986.1_g00004.1, Sme2.5_01706.1_g00002.1, Sme2.5_04637.1_g00004.1, Sme2.5_00105.1_g00011.1, Sme2.5_04116.1_g00005.1, Sme2.5_15252.1_g00001.1, Sme2.5_01094.1_g00008.1, Sme2.5_15495.1_g00001.1, Sme2.5_01156.1_g00005.1, Sme2.5_10233.1_g00001.1, Sme2.5_26583.1_g00001.1, Sme2.5_00604.1_g00005.1, Sme2.5_06488.1_g00002.1, Sme2.5_04686.1_g00004.1, Sme2.5_05493.1_g00001.1, Sme2.5_00026.1_g00006.1, Sme2.5_02567.1_g00006.1, Sme2.5_18189.1_g00001.1, Sme2.5_00223.1_g00018.1, Sme2.5_13287.1_g00001.1, Sme2.5_00609.1_g00006.1, Sme2.5_09231.1_g00002.1, Sme2.5_01685.1_g00005.1, Sme2.5_20388.1_g00001.1,
Sme2.5_05542.1_g00003.1, Sme2.5_03092.1_g00004.1, Sme2.5_02921.1_g00007.1, Sme2.5_02138.1_g00004.1, Sme2.5_11375.1_g00001.1, Sme2.5_29928.1_g00001.1, Sme2.5_01196.1_g00009.1, Sme2.5_13442.1_g00001.1, Sme2.5_01232.1_g00007.1, Sme2.5_02295.1_g00006.1, Sme2.5_16430.1_g00001.1, Sme2.5_12738.1_g00001.1, Sme2.5_11761.1_g00001.1, Sme2.5_04005.1_g00004.1, Sme2.5_07966.1_g00008.1, Sme2.5_00649.1_g00002.1, Sme2.5_07474.1_g00004.1, Sme2.5_00126.1_g00002.1, Sme2.5_06443.1_g00001.1, Sme2.5_13987.1_g00007.1, Sme2.5_11013.1_g00003.1, Sme2.5_03962.1_g00008.1, Sme2.5_00164.1_g00023.1, Sme2.5_05937.1_g00002.1, Sme2.5_01346.1_g00011.1,
Sme2.5_18397.1_g00002.1, Sme2.5_01616.1_g00005.1, Sme2.5_00149.1_g00022.1, Sme2.5_00691.1_g00002.1, Sme2.5_00041.1_g00030.1, Sme2.5_00795.1_g00003.1, Sme2.5_01861.1_g00008.1, Sme2.5_05322.1_g00001.1, Sme2.5_02954.1_g00007.1, Sme2.5_04101.1_g00002.1, Sme2.5_04485.1_g00005.1, Sme2.5_02447.1_g00001.1, Sme2.5_12982.1_g00001.1, Sme2.5_02620.1_g00001.1, Sme2.5_00556.1_g00002.1, Sme2.5_05738.1_g00003.1, Sme2.5_07349.1_g00002.1, Sme2.5_17276.1_g00002.1, Sme2.5_02002.1_g00004.1, Sme2.5_02324.1_g00009.1, Sme2.5_02409.1_g00005.1, Sme2.5_02612.1_g00006.1, Sme2.5_03327.1_g00005.1, Sme2.5_14836.1_g00002.1, Sme2.5_12610.1_g00001.1,
Sme2.5_01752.1_g00003.1, Sme2.5_00292.1_g00005.1, Sme2.5_09462.1_g00005.1, Sme2.5_06000.1_g00004.1, Sme2.5_01963.1_g00003.1, Sme2.5_02032.1_g00001.1, Sme2.5_06495.1_g00003.1, Sme2.5_01442.1_g00009.1, Sme2.5_03936.1_g00008.1, Sme2.5_01448.1_g00010.1, Sme2.5_17558.1_g00001.1, Sme2.5_00787.1_g00017.1, Sme2.5_09200.1_g00004.1, Sme2.5_07415.1_g00002.1, Sme2.5_01228.1_g00013.1, Sme2.5_05322.1_g00004.1, Sme2.5_10098.1_g00001.1, Sme2.5_03480.1_g00002.1, Sme2.5_03640.1_g00008.1, Sme2.5_23605.1_g00001.1, Sme2.5_03046.1_g00008.1, Sme2.5_04984.1_g00002.1, Sme2.5_00076.1_g00014.1, Sme2.5_00960.1_g00010.1, Sme2.5_03892.1_g00003.1,
Sme2.5_11116.1_g00002.1, Sme2.5_02115.1_g00006.1, Sme2.5_02749.1_g00007.1, Sme2.5_00783.1_g00010.1, Sme2.5_04284.1_g00004.1, Sme2.5_24121.1_g00001.1, Sme2.5_19375.1_g00001.1, Sme2.5_00024.1_g00032.1, Sme2.5_06608.1_g00003.1, Sme2.5_00716.1_g00010.1, Sme2.5_05376.1_g00008.1, Sme2.5_04952.1_g00005.1, Sme2.5_02978.1_g00004.1, Sme2.5_12014.1_g00003.1, Sme2.5_00027.1_g00003.1, Sme2.5_03655.1_g00008.1, Sme2.5_04819.1_g00002.1, Sme2.5_07941.1_g00001.1, Sme2.5_03993.1_g00006.1, Sme2.5_00317.1_g00007.1, Sme2.5_04114.1_g00004.1, Sme2.5_11647.1_g00001.1, Sme2.5_15165.1_g00003.1, Sme2.5_18469.1_g00001.1, Sme2.5_00319.1_g00015.1,
Sme2.5_17538.1_g00001.1, Sme2.5_12600.1_g00001.1, Sme2.5_09133.1_g00002.1, Sme2.5_24514.1_g00001.1, Sme2.5_02464.1_g00005.1, Sme2.5_07224.1_g00002.1, Sme2.5_13874.1_g00003.1, Sme2.5_05864.1_g00008.1, Sme2.5_15183.1_g00003.1, Sme2.5_00216.1_g00026.1, Sme2.5_07212.1_g00001.1, Sme2.5_00482.1_g00008.1, Sme2.5_02933.1_g00010.1, Sme2.5_00838.1_g00002.1, Sme2.5_00578.1_g00019.1, Sme2.5_00035.1_g00009.1, Sme2.5_14716.1_g00001.1, Sme2.5_03328.1_g00009.1, Sme2.5_03080.1_g00001.1, Sme2.5_01842.1_g00005.1, Sme2.5_00002.1_g00005.1, Sme2.5_04496.1_g00003.1, Sme2.5_06482.1_g00002.1, Sme2.5_00567.1_g00003.1, Sme2.5_10880.1_g00001.1,
Sme2.5_08475.1_g00001.1, Sme2.5_01203.1_g00002.1, Sme2.5_02114.1_g00010.1, Sme2.5_01787.1_g00010.1, Sme2.5_15489.1_g00001.1, Sme2.5_02378.1_g00002.1, Sme2.5_01152.1_g00010.1, Sme2.5_05094.1_g00005.1, Sme2.5_03016.1_g00008.1, Sme2.5_01679.1_g00005.1, Sme2.5_04892.1_g00006.1, Sme2.5_05115.1_g00001.1, Sme2.5_03999.1_g00003.1, Sme2.5_21178.1_g00002.1, Sme2.5_04262.1_g00002.1, Sme2.5_00280.1_g00010.1, Sme2.5_23468.1_g00001.1, Sme2.5_01433.1_g00006.1, Sme2.5_05795.1_g00002.1, Sme2.5_02488.1_g00002.1, Sme2.5_00478.1_g00002.1, Sme2.5_05205.1_g00006.1, Sme2.5_00296.1_g00005.1, Sme2.5_02744.1_g00007.1, Sme2.5_00396.1_g00002.1,
Sme2.5_10081.1_g00004.1, Sme2.5_03951.1_g00001.1, Sme2.5_01326.1_g00003.1, Sme2.5_06755.1_g00003.1, Sme2.5_16567.1_g00001.1, Sme2.5_09320.1_g00002.1, Sme2.5_22004.1_g00001.1, Sme2.5_02138.1_g00003.1, Sme2.5_08535.1_g00002.1, Sme2.5_01413.1_g00008.1, Sme2.5_06522.1_g00004.1, Sme2.5_21481.1_g00001.1, Sme2.5_16431.1_g00001.1, Sme2.5_02386.1_g00005.1, Sme2.5_06865.1_g00001.1, Sme2.5_00198.1_g00007.1, Sme2.5_02100.1_g00004.1, Sme2.5_08141.1_g00002.1, Sme2.5_03660.1_g00004.1, Sme2.5_02577.1_g00008.1, Sme2.5_01780.1_g00004.1, Sme2.5_16157.1_g00003.1, Sme2.5_02450.1_g00004.1, Sme2.5_00224.1_g00008.1, Sme2.5_00399.1_g00006.1,
Sme2.5_04263.1_g00003.1, Sme2.5_01126.1_g00009.1, Sme2.5_00949.1_g00012.1, Sme2.5_03545.1_g00001.1, Sme2.5_06082.1_g00003.1, Sme2.5_04736.1_g00003.1, Sme2.5_02043.1_g00004.1, Sme2.5_11116.1_g00003.1, Sme2.5_07057.1_g00001.1, Sme2.5_23423.1_g00001.1, Sme2.5_07153.1_g00001.1, Sme2.5_09306.1_g00001.1, Sme2.5_02659.1_g00002.1, Sme2.5_08185.1_g00001.1, Sme2.5_04005.1_g00003.1, Sme2.5_03698.1_g00011.1, Sme2.5_00001.1_g00005.1, Sme2.5_12711.1_g00004.1, Sme2.5_05926.1_g00004.1, Sme2.5_23121.1_g00001.1, Sme2.5_13428.1_g00004.1, Sme2.5_21926.1_g00001.1, Sme2.5_26882.1_g00001.1, Sme2.5_00906.1_g00012.1, Sme2.5_15527.1_g00001.1,
Sme2.5_02025.1_g00005.1, Sme2.5_12147.1_g00003.1, Sme2.5_07923.1_g00002.1, Sme2.5_19345.1_g00001.1, Sme2.5_07283.1_g00004.1, Sme2.5_07099.1_g00003.1, Sme2.5_07286.1_g00003.1, Sme2.5_04485.1_g00004.1, Sme2.5_05331.1_g00004.1, Sme2.5_00349.1_g00010.1, Sme2.5_11149.1_g00001.1, Sme2.5_01628.1_g00014.1, Sme2.5_18713.1_g00003.1, Sme2.5_00358.1_g00010.1, Sme2.5_00237.1_g00005.1, Sme2.5_17228.1_g00001.1, Sme2.5_06546.1_g00003.1, Sme2.5_05905.1_g00001.1, Sme2.5_05323.1_g00008.1, Sme2.5_01281.1_g00002.1, Sme2.5_01059.1_g00005.1, Sme2.5_04740.1_g00006.1, Sme2.5_09968.1_g00002.1, Sme2.5_00278.1_g00004.1, Sme2.5_00172.1_g00012.1,
Sme2.5_04805.1_g00005.1, Sme2.5_01462.1_g00010.1, Sme2.5_00122.1_g00006.1, Sme2.5_04532.1_g00002.1, Sme2.5_03521.1_g00009.1, Sme2.5_06170.1_g00004.1, Sme2.5_01430.1_g00009.1, Sme2.5_00749.1_g00006.1, Sme2.5_00847.1_g00006.1, Sme2.5_00314.1_g00014.1, Sme2.5_11259.1_g00004.1, Sme2.5_08123.1_g00002.1, Sme2.5_02395.1_g00005.1, Sme2.5_04455.1_g00004.1, Sme2.5_01787.1_g00008.1, Sme2.5_07733.1_g00003.1, Sme2.5_00439.1_g00008.1, Sme2.5_03829.1_g00004.1, Sme2.5_03192.1_g00003.1, Sme2.5_02461.1_g00003.1, Sme2.5_02287.1_g00005.1, Sme2.5_03276.1_g00005.1, Sme2.5_20637.1_g00001.1, Sme2.5_09663.1_g00002.1, Sme2.5_00562.1_g00010.1,
Sme2.5_00706.1_g00004.1, Sme2.5_05666.1_g00005.1, Sme2.5_03489.1_g00012.1, Sme2.5_03816.1_g00007.1, Sme2.5_00582.1_g00001.1, Sme2.5_12134.1_g00001.1, Sme2.5_01812.1_g00003.1, Sme2.5_23945.1_g00001.1, Sme2.5_03591.1_g00001.1, Sme2.5_10407.1_g00005.1, Sme2.5_00199.1_g00012.1, Sme2.5_00652.1_g00004.1, Sme2.5_18940.1_g00003.1, Sme2.5_02715.1_g00004.1, Sme2.5_18790.1_g00001.1, Sme2.5_04799.1_g00004.1, Sme2.5_02513.1_g00002.1, Sme2.5_10662.1_g00002.1, Sme2.5_02897.1_g00002.1, Sme2.5_18251.1_g00003.1, Sme2.5_14466.1_g00001.1, Sme2.5_00889.1_g00006.1, Sme2.5_04239.1_g00001.1, Sme2.5_01026.1_g00011.1, Sme2.5_06244.1_g00003.1,
Sme2.5_05396.1_g00003.1, Sme2.5_00175.1_g00013.1, Sme2.5_18762.1_g00001.1, Sme2.5_00973.1_g00003.1, Sme2.5_15960.1_g00004.1, Sme2.5_01540.1_g00004.1, Sme2.5_06232.1_g00004.1, Sme2.5_00087.1_g00025.1, Sme2.5_06092.1_g00004.1, Sme2.5_09847.1_g00003.1, Sme2.5_02569.1_g00003.1, Sme2.5_01620.1_g00004.1, Sme2.5_13874.1_g00002.1, Sme2.5_00095.1_g00001.1, Sme2.5_02382.1_g00004.1, Sme2.5_00087.1_g00026.1, Sme2.5_00181.1_g00002.1, Sme2.5_04778.1_g00005.1, Sme2.5_02993.1_g00002.1, Sme2.5_03829.1_g00008.1, Sme2.5_16790.1_g00002.1, Sme2.5_03394.1_g00004.1, Sme2.5_26485.1_g00001.1, Sme2.5_00531.1_g00003.1, Sme2.5_13381.1_g00001.1

Regulon: Sme2.5_00037.1_g00027.1 targets
